Pentose and glucuronate interconversion in Spirosoma telluris

Class: Carbohydrate metabolism. Proteins placed by automatic annotation (unreviewed entries).

Member: mannonate dehydratase (EC 4.2.1.8). Genes: uxuA (HMF3257_00020, A0A327NGY3), HMF3257_11525 (A0A327NIR3), uxuA (HMF3257_28035, A0A327NQS6)
  D-mannonate = 2-dehydro-3-deoxy-D-gluconate + H2O [RHEA:20097]
Member: glucuronate isomerase (EC 5.3.1.12). Genes: uxaC (HMF3257_00900, A0A327NE13), uxaC (HMF3257_34080, A0A327NTW1)
  aldehydo-D-galacturonate = keto-D-tagaturonate [RHEA:27702]
  D-glucuronate = D-fructuronate [RHEA:13049]
